A KEGG organism pathway
Organism: Megalobrama amblycephala (Wuchang bream) (Eukaryotes > Animals > Fishes > Cypriniformes)
Genes are placed on KEGG's reference pathway by orthology. The organism may not use every step.

[Interactions and regulation (reference wiring, genes placed by orthology)]
* col1a1b group (col1a1b, col1a1a, col1a2, col2a1b, col2a1a, col4a3, col4a4, col4a5, col4a6, col4a2, col4a1, col6a4a, col6a1, col6a2, col6a3, col9a1a, col9a3, col9a2, col9a1c, col9a1b, 125276405 [COL6A], 125276406 [COL6A], 125276407 [COL6A], 125277595 [COL6A]) activates the complex of itgb1a/125250673 [ITGB1]/125250676 [ITGB1] + itga1.
* lamc1 group (lamc1, lamb1b, lamb1a, lama1, lama2, lama5, lama4, lamb2l, lamb2, lamb3, lamb4, lamc2, lamc3, si:ch211-241e1.3) activates the complex of itgb1a/125250673 [ITGB1]/125250676 [ITGB1] + itga1.
* col1a1b group activates the complex of itga2.2/125257316 [ITGA2] + itgb1a/125250673 [ITGB1]/125250676 [ITGB1].
* lamc1 group activates the complex of itga2.2/125257316 [ITGA2] + itgb1a/125250673 [ITGB1]/125250676 [ITGB1].
* fn1a activates the complex of itga8 + itgb1a/125250673 [ITGB1]/125250676 [ITGB1].
* vtna/125252142 [VTN] activates the complex of itga8 + itgb1a/125250673 [ITGB1]/125250676 [ITGB1].
* tnr group (tnr, tnn, tncb, tnca) activates the complex of itga8 + itgb1a/125250673 [ITGB1]/125250676 [ITGB1].
* The complex of npnta/125260616 [NPNT] + frem2b group (frem2b, frem1b, frem2a, frem1a) + fras1 activates the complex of itga8 + itgb1a/125250673 [ITGB1]/125250676 [ITGB1].
* vtna/125252142 [VTN] activates the complex of itgav + itgb3b/itgb3a.
* fn1a activates the complex of itgav + itgb3b/itgb3a.
* vwf activates the complex of itgav + itgb3b/itgb3a.
* col1a1b group activates cd44b.
* cd44b is linked to Hyaluronic acid via Hyaluronic acid.
* fn1a activates cd44b.
* lamc1 group activates cd44b.
* col1a1b group activates sdc4.
* fn1a activates sdc4.
* chad activates the complex of itga2.2/125257316 [ITGA2] + itgb1a/125250673 [ITGB1]/125250676 [ITGB1].
* lamc1 group activates the complex of itga3b/itga3a + itgb1a/125250673 [ITGB1]/125250676 [ITGB1].
* reln activates the complex of itga3b/itga3a + itgb1a/125250673 [ITGB1]/125250676 [ITGB1].
* thbs1a group (thbs1a, thbs1b, thbs3a, thbs4b, thbs2b, thbs4a, thbs3b, thbs2a, 125256702 [THBS2S]) activates the complex of itga3b/itga3a + itgb1a/125250673 [ITGB1]/125250676 [ITGB1].
* col1a1b group activates the complex of itga3b/itga3a + itgb1a/125250673 [ITGB1]/125250676 [ITGB1].
* tnr group activates the complex of itga9 + itgb1a/125250673 [ITGB1]/125250676 [ITGB1].
* col1a1b group activates the complex of itga9 + itgb1a/125250673 [ITGB1]/125250676 [ITGB1].
* lamc1 group activates the complex of itga9 + itgb1a/125250673 [ITGB1]/125250676 [ITGB1].
* tnr group activates the complex of itgav + itgb3b/itgb3a.
* thbs1a group activates the complex of itgav + itgb3b/itgb3a.
* vtna/125252142 [VTN] activates the complex of itga2b + itgb3b/itgb3a.
* fn1a activates the complex of itga2b + itgb3b/itgb3a.
* vwf activates the complex of itga2b + itgb3b/itgb3a.
* thbs1a group activates the complex of itga2b + itgb3b/itgb3a.
* thbs1a group activates sdc4.
* tnr group activates sdc4.
* lamc1 group activates sv2a group (sv2a, sv2bb, sv2, sv2ba, sv2ca, 125252695 [SV2]).
* fn1a activates the complex of itga3b/itga3a + itgb1a/125250673 [ITGB1]/125250676 [ITGB1].
* fn1a activates the complex of itga4 + itgb1a/125250673 [ITGB1]/125250676 [ITGB1].
* col1a1b group activates the complex of itga10 + itgb1a/125250673 [ITGB1]/125250676 [ITGB1].
* col1a1b group activates the complex of itga11b/itga11a + itgb1a/125250673 [ITGB1]/125250676 [ITGB1].
* fn1a activates the complex of itgav + itgb1a/125250673 [ITGB1]/125250676 [ITGB1].
* vtna/125252142 [VTN] activates the complex of itgav + itgb5.
* fn1a activates the complex of itgb6 + itgav.
* thbs1a group activates cd36.
* vwf activates the complex of gp9 + gp1bb + 125260488 [GP1BA] + 125252823 [GP5].
* fn1a activates the complex of itga5 + itgb1a/125250673 [ITGB1]/125250676 [ITGB1].
* lamc1 group activates the complex of itga6l/itga6a/itga6b + itgb1a/125250673 [ITGB1]/125250676 [ITGB1].
* vtna/125252142 [VTN] activates the complex of itgav + itgb1a/125250673 [ITGB1]/125250676 [ITGB1].
* tnr group activates the complex of itgb6 + itgav.
* col1a1b group activates the complex of itgb8 + itgav.
* fn1a activates the complex of itgb8 + itgav.
* lamc1 group activates the complex of itgb8 + itgav.
* lamc1 group activates dag1.
* agrn activates dag1.
* hspg2 activates dag1.
* lamc1 group activates the complex of itga7 + itgb1a/125250673 [ITGB1]/125250676 [ITGB1].
* fn1a activates the complex of itga4 + itgb7.
* vtna/125252142 [VTN] activates the complex of itgb8 + itgav.
* lamc1 group activates the complex of itgb4 + itga6l/itga6a/itga6b.
* hmmr is linked to Hyaluronic acid via Hyaluronic acid.

[Genes]
* vwf (125254086): von Willebrand factor [K03900]
* thbs3a (125243101): thrombospondin-3a [K04659]
* thbs4b (125253429): thrombospondin-4-B [K04659]
* thbs2b (125255273): thrombospondin-2 [K04659]
* 125256702: cartilage oligomeric matrix protein isoform X1 [K04659]
* thbs4a (125267526): thrombospondin-4a [K04659]
* thbs3b (125274701): thrombospondin-3b [K04659]
* thbs2a (125277161): thrombospondin-2 [K04659]
* lamc1 (125251627): laminin, gamma 1 [K05635]
* lamb1b (125244349): laminin, beta 1 [K05636]
* lamb1a (125246983): laminin, beta 1 [K05636]
* lama1 (125252291): LOW QUALITY PROTEIN: laminin subunit alpha-1 [K05637]
* lama2 (125278840): laminin subunit alpha-2 isoform X1 [K05637]
* fn1a (125270110): fibronectin 1a [K05717]
* 125250673: integrin beta-1-like isoform X1 [K05719]
* 125250676: integrin beta-1-like isoform X1 [K05719]
* itgb1a (125257561): integrin beta-1a isoform X1 [K05719]
* col1a1b (125255084): LOW QUALITY PROTEIN: collagen, type I, alpha 1b [K06236]
* col1a1a (125272910): collagen, type I, alpha 1a isoform X1 [K06236]
* col1a2 (125274981): collagen alpha-2(I) chain [K06236]
* col4a3 (125248526): collagen alpha-5(IV) chain [K06237]
* col4a4 (125248527): LOW QUALITY PROTEIN: collagen alpha-4(IV) chain [K06237]
* col4a5 (125265408): collagen alpha-5(IV) chain isoform X1 [K06237]
* col4a6 (125265409): collagen alpha-6(IV) chain [K06237]
* col4a2 (125269981): collagen alpha-2(IV) chain [K06237]
* col4a1 (125269982): collagen alpha-1(IV) chain [K06237]
* col6a4a (125243128): collagen alpha-6(VI) chain isoform X1 [K06238]
* col6a1 (125256235): collagen alpha-1(VI) chain [K06238]
* col6a2 (125256380): collagen alpha-2(VI) chain [K06238]
* col6a3 (125269620): uncharacterized protein col6a3 [K06238]
* 125276405: collagen alpha-6(VI) chain-like isoform X1 [K06238]
* 125276406: collagen alpha-6(VI) chain-like isoform X1 [K06238]
* 125276407: collagen alpha-6(VI) chain-like [K06238]
* 125277595: collagen alpha-4(VI) chain-like [K06238]
* si:ch211-241e1.3 (125250160): laminin, alpha 3/5 [K06240]
* lama5 (125259563): laminin, alpha 3/5 [K06240]
* lama4 (125277705): laminin, alpha 4 [K06241]
* lamb2l (125259639): laminin, beta 2 [K06243]
* lamb2 (125260741): laminin, beta 2 [K06243]
* lamb3 (125263060): laminin, beta 3 [K06244]
* lamb4 (125246982): laminin, beta 4 [K06245]
* lamc2 (125251897): laminin, gamma 2 [K06246]
* lamc3 (125267156): laminin, gamma 3 [K06247]
* chad (125254934): chondroadherin [K06248]
* reln (125253852): reelin [K06249; EC 3.4.21.-]
* vtna (125249452): vitronectin [K06251]
* 125252142: vitronectin [K06251]
* tnr (125250442): tenascin [K06252]
* tnn (125251056): tenascin [K06252]
* tncb (125266533): tenascin [K06252]
* tnca (125266914): tenascin [K06252]
* agrn (125260401): agrin isoform X1 [K06254]
* hspg2 (125259607): basement membrane-specific heparan sulfate proteoglycan core protein isoform X1 [K06255]
* cd44b (125247259): CD44 antigen [K06256]
* sv2a (125243663): MFS transporter, VNT family, synaptic vesicle glycoprotein 2 [K06258]
* sv2bb (125247547): MFS transporter, VNT family, synaptic vesicle glycoprotein 2 [K06258]
* sv2 (125247692): MFS transporter, VNT family, synaptic vesicle glycoprotein 2 [K06258]
* 125252695: MFS transporter, VNT family, synaptic vesicle glycoprotein 2 [K06258]
* sv2ba (125264445): MFS transporter, VNT family, synaptic vesicle glycoprotein 2 [K06258]
* sv2ca (125267455): MFS transporter, VNT family, synaptic vesicle glycoprotein 2 [K06258]
* cd36 (125246240): platelet glycoprotein 4 [K06259]
* 125252823: platelet glycoprotein V [K06260]
* 125260488: platelet glycoprotein Ib alpha chain [K06261]
* gp1bb (125279251): platelet glycoprotein Ib beta chain [K06262]
* gp9 (125260228): platelet glycoprotein IX [K06263]
* dag1 (125253201): dystroglycan [K06265]
* hmmr (125259206): hyaluronan-mediated motility receptor [K06267]
* itga2b (125280163): integrin alpha-IIb [K06476]
* itga1 (125257300): integrin alpha-1 [K06480]
* 125257316: integrin alpha-2 [K06481]
* itga2.2 (125257332): integrin alpha-2 isoform X1 [K06481]
* itga3b (125255974): integrin alpha-3b [K06482]
* itga3a (125271161): LOW QUALITY PROTEIN: integrin alpha-3 [K06482]
* itga4 (125270654): integrin alpha-4 [K06483]
* itga5 (125259847): integrin alpha-5 [K06484]
* itga6l (125259237): integrin alpha-6 isoform X1 [K06485]
* itga6a (125269793): integrin alpha-6 isoform X1 [K06485]
* itga6b (125272355): integrin alpha-6b isoform X1 [K06485]
* itgav (125270057): integrin alpha-V [K06487]
* itgb3b (125255457): integrin beta-3b [K06493]
* itgb3a (125278834): integrin beta-3a [K06493]
* itgb4 (125279498): integrin beta-4 isoform X1 [K06525]
* itga7 (125256460): integrin alpha-7 isoform X1 [K06583]
* itga8 (125243246): integrin alpha-8 [K06584]
* itga9 (125276447): integrin alpha-9 isoform X1 [K06585]
* itga10 (125243936): LOW QUALITY PROTEIN: integrin alpha-10 [K06586]
* itga11b (125247943): integrin alpha-11 [K06587]
* itga11a (125264773): integrin alpha-11a isoform X1 [K06587]
* itgb5 (125270475): integrin beta-5 isoform X1 [K06588]
* itgb6 (125256294): integrin beta-6 [K06589]
* itgb7 (125273721): integrin beta-7 isoform X1 [K06590]
* itgb8 (125276098): integrin beta-8 isoform X1 [K06591]
* 125260616: nephronectin [K06824]
* npnta (125271932): nephronectin [K06824]
* col9a1a (125256178): LOW QUALITY PROTEIN: collagen, type IX, alpha 1a [K08131]
* col9a3 (125260369): LOW QUALITY PROTEIN: collagen alpha-3(IX) chain [K08131]
* col9a2 (125274952): collagen alpha-2(IX) chain isoform X1 [K08131]
* col9a1c (125275747): collagen alpha-3(IX) chain isoform X1 [K08131]
* col9a1b (125277341): collagen, type IX, alpha 1b isoform X1 [K08131]
* sdc4 (125273605): syndecan-4 [K16338]
* thbs1a (125269215): thrombospondin-1 [K16857]
* thbs1b (125277812): thrombospondin-1 isoform X1 [K16857]
* col2a1b (125256295): collagen type II alpha [K19719]
* col2a1a (125279707): collagen type II alpha [K19719]
* fras1 (125266983): extracelluar matrix protein FRAS1 [K23379]
* frem2b (125248946): FRAS1-related extracelluar matrix protein 1/2 [K23380]
* frem1b (125251689): FRAS1-related extracelluar matrix protein 1/2 [K23380]
* frem2a (125260534): FRAS1-related extracelluar matrix protein 1/2 [K23380]
* frem1a (125265680): FRAS1-related extracelluar matrix protein 1/2 [K23380]

Name of this pathway: ECM-receptor interaction - Megalobrama amblycephala (Wuchang bream)
KEGG pathway mamb04512
Class: Environmental Information Processing > Signaling molecules and interaction
